# Citrate cycle (TCA cycle) - Kluyvera ascorbata
KEGG pathway kas00020
Organism: Kluyvera ascorbata (Prokaryotes > Bacteria > Enterobacteria > Kluyvera)
The steps and any description are KEGG's general ones. This genome's genes are matched to them by orthology.
Class: Metabolism > Carbohydrate metabolism

The citrate cycle (TCA cycle, Krebs cycle) is an important aerobic pathway for the final steps of the oxidation of carbohydrates and fatty acids. The cycle starts with acetyl-CoA, the activated form of acetate, derived from glycolysis and pyruvate oxidation for carbohydrates and from beta oxidation of fatty acids. The two-carbon acetyl group in acetyl-CoA is transferred to the four-carbon compound of oxaloacetate to form the six-carbon compound of citrate. In a series of reactions two carbons in citrate are oxidized to CO2 and the reaction pathway supplies NADH for use in the oxidative phosphorylation and other metabolic processes. The pathway also supplies important precursor metabolites including 2-oxoglutarate. At the end of the cycle the remaining four-carbon part is transformed back to oxaloacetate. According to the genome sequence data, many organisms seem to lack genes for the full cycle, but contain genes for specific segments.

[Citrate cycle (TCA cycle, Krebs cycle) (module M00009, complete in this genome)]
Step 1: Acetyl-CoA + Oxaloacetate <=> Citrate. Citrate + CoA <=> Acetyl-CoA + H2O + Oxaloacetate (R00351, EC 2.3.3.1, 2.3.3.5). Catalysed by citrate synthase: gltA (KATP_31770); 2-methylcitrate synthase: KATP_06040.
Step 2: Citrate <=> Isocitrate. Citrate <=> cis-Aconitate + H2O (R01325, EC 4.2.1.3). Catalysed by aconitate hydratase: KATP_25320; aconitate hydratase 2 / 2-methylisocitrate dehydratase: acnB (KATP_37550). Then: Isocitrate <=> cis-Aconitate + H2O (R01900, EC 4.2.1.3). Catalysed by aconitate hydratase: KATP_25320; aconitate hydratase 2 / 2-methylisocitrate dehydratase: acnB. Alternatively: Citrate <=> Isocitrate (R01324, EC 4.2.1.3). Catalysed by aconitate hydratase: KATP_25320; aconitate hydratase 2 / 2-methylisocitrate dehydratase: acnB.
Step 3: Isocitrate => 2-Oxoglutarate. Isocitrate + NADP+ <=> Oxalosuccinate + NADPH + H+ (R01899, EC 1.1.1.42). Catalysed by isocitrate dehydrogenase: KATP_27360. Then: Oxalosuccinate <=> 2-Oxoglutarate + CO2 (R00268, EC 1.1.1.42). Catalysed by isocitrate dehydrogenase: KATP_27360. Alternatively: Isocitrate + NADP+ <=> 2-Oxoglutarate + CO2 + NADPH + H+ (R00267, EC 1.1.1.42). Catalysed by isocitrate dehydrogenase: KATP_27360.
Step 4: 2-Oxoglutarate + Enzyme N6-(lipoyl)lysine => [Dihydrolipoyllysine-residue succinyltransferase] S-succinyldihydrolipoyllysine. 2-Oxoglutarate + Thiamin diphosphate <=> 3-Carboxy-1-hydroxypropyl-ThPP + CO2 (R00621, EC 1.2.4.2). Catalysed by 2-oxoglutarate dehydrogenase E1 component: sucA (KATP_31720). Then: 3-Carboxy-1-hydroxypropyl-ThPP + Enzyme N6-(lipoyl)lysine <=> [Dihydrolipoyllysine-residue succinyltransferase] S-succinyldihydrolipoyllysine + Thiamin diphosphate (R03316, EC 1.2.4.2). Catalysed by 2-oxoglutarate dehydrogenase E1 component: sucA. Alternatively: 2-Oxoglutarate + Enzyme N6-(lipoyl)lysine <=> [Dihydrolipoyllysine-residue succinyltransferase] S-succinyldihydrolipoyllysine + CO2 (R01700, EC 1.2.4.2). Catalysed by 2-oxoglutarate dehydrogenase E1 component: sucA.
Step 5: [Dihydrolipoyllysine-residue succinyltransferase] S-succinyldihydrolipoyllysine <=> Succinyl-CoA + Enzyme N6-(dihydrolipoyl)lysine. Succinyl-CoA + Enzyme N6-(dihydrolipoyl)lysine <=> CoA + [Dihydrolipoyllysine-residue succinyltransferase] S-succinyldihydrolipoyllysine (R02570, EC 2.3.1.61). Catalysed by 2-oxoglutarate dehydrogenase E2 component (dihydrolipoamide succinyltransferase): sucB (KATP_31710).
Step 6: Enzyme N6-(dihydrolipoyl)lysine <=> Enzyme N6-(lipoyl)lysine. Enzyme N6-(dihydrolipoyl)lysine + NAD+ <=> Enzyme N6-(lipoyl)lysine + NADH + H+ (R07618, EC 1.8.1.4). Catalysed by dihydrolipoyl dehydrogenase: lpdA (KATP_37600).
Step 7: Succinyl-CoA <=> Succinate. ATP + Succinate + CoA <=> ADP + Orthophosphate + Succinyl-CoA (R00405, EC 6.2.1.5). Catalysed by succinyl-CoA synthetase alpha subunit: sucD (KATP_31690); succinyl-CoA synthetase beta subunit: sucC (KATP_31700).
Step 8: Succinate <=> Fumarate. Quinone + Succinate <=> Hydroquinone + Fumarate (R02164, EC 1.3.5.1). Catalysed by succinate dehydrogenase flavoprotein subunit: sdhA (KATP_31740); succinate dehydrogenase iron-sulfur subunit: sdhB (KATP_31730); succinate dehydrogenase cytochrome b subunit: KATP_31760; succinate dehydrogenase membrane anchor subunit: sdhD (KATP_31750); succinate dehydrogenase flavoprotein subunit: KATP_41240; succinate dehydrogenase iron-sulfur subunit: KATP_41250; succinate dehydrogenase subunit C: frdC (KATP_41260).
Step 9: Fumarate <=> (S)-Malate. (S)-Malate <=> Fumarate + H2O (R01082, EC 4.2.1.2). Catalysed by fumarate hydratase, class I: KATP_16480, KATP_23300; fumarate hydratase, class II: fumC (KATP_23290).
Step 10: (S)-Malate => Oxaloacetate. (S)-Malate + NAD+ <=> Oxaloacetate + NADH + H+ (R00342, EC 1.1.1.37). Catalysed by malate dehydrogenase: mdh (KATP_04750). Alternatively: (S)-Malate + Quinone <=> Oxaloacetate + Hydroquinone (R00361, EC 1.1.5.4). Catalysed by malate dehydrogenase (quinone): mqo_1 (KATP_08290), mqo_2 (KATP_14420).

[Compounds on the reference map, across all species]
Pyruvate; Acetyl-CoA; 2-Oxoglutarate; Oxaloacetate; Succinate; Thiamin diphosphate; Phosphoenolpyruvate; Succinyl-CoA; Fumarate; (S)-Malate; Citrate; Isocitrate; cis-Aconitate; 2-(alpha-Hydroxyethyl)thiamine diphosphate; Oxalosuccinate; 3-Carboxy-1-hydroxypropyl-ThPP; Enzyme N6-(lipoyl)lysine; Enzyme N6-(dihydrolipoyl)lysine; [Dihydrolipoyllysine-residue succinyltransferase] S-succinyldihydrolipoyllysine; [Dihydrolipoyllysine-residue acetyltransferase] S-acetyldihydrolipoyllysine

[Modules complete in this genome]
- Citrate cycle, first carbon oxidation, oxaloacetate => 2-oxoglutarate (M00010)
- Citrate cycle, second carbon oxidation, 2-oxoglutarate => oxaloacetate (M00011)
- Gluconeogenesis, oxaloacetate => fructose-6P (M00003)
- Citrate cycle (TCA cycle, Krebs cycle) (M00009)
- Pyruvate oxidation, pyruvate => acetyl-CoA (M00307)
- Methylcitrate cycle (M00982)

[Related pathways]
- Glycolysis / Gluconeogenesis; Ascorbate and aldarate metabolism; Fatty acid biosynthesis; Fatty acid degradation; Oxidative phosphorylation; Arginine biosynthesis; Alanine, aspartate and glutamate metabolism; Valine, leucine and isoleucine degradation; Tyrosine metabolism; D-Amino acid metabolism; Glyoxylate and dicarboxylate metabolism
